# Protein homeostasis > protein quality control > Hsp90 chaperone system > Hsp90-co-chaperone (P23)

Organism: Salvia bowleyana
Source: MapMan bin assignment (PLAZA 5.0)

Genes assigned to this bin (1):
- SalBow2G2742

Identifier: 19.1.6.2
Parent bin: Protein homeostasis > protein quality control > Hsp90 chaperone system
